Valine, leucine and isoleucine degradation in Rhodobacter capsulatus SB 1003
Subsystem of EMBL GEMs Rhodobacter capsulatus SB 1003, a genome-scale metabolic model of Rhodobacter capsulatus SB 1003. It holds 4 reactions and 3 genes.
The model file names no subsystems; reactions are grouped by the subsystem or pathway that their identifiers have in BiGG, VMH, KEGG or MetaCyc, so a group may be only a fragment of its pathway.

reaction | equation | compartment | EC | gene rule | PMID
2 Methylprop 2 enoyl CoA  2 Methylbut 2 enoyl CoA | H2O + Trans-2-Methylbut-2-enoyl-CoA ⇌ (S)-3-Hydroxy-2-methylbutyryl-CoA | cytosol | 4.2.1.17 | RCAP_RS00255 [WP_013065798_1] or RCAP_RS15355 [WP_013068803_1] | -
3 hydroxyacyl CoA dehydrogenase  2 Methylacetoacetyl CoA | NAD+ + (S)-3-Hydroxy-2-methylbutyryl-CoA ⇌ H+ + NADH + 2-Methyl-3-acetoacetyl-CoA | cytosol | 1.1.1.35 | - | -
2-Methylacetyl-CoA thiolase | CoA + 2-Methyl-3-acetoacetyl-CoA → Acetyl-CoA + Propanoyl-CoA | cytosol | 2.3.1.9 | RCAP_RS15705 [WP_013068875_1] | -
2-oxoisovalerate dehydrogenase (acylating; 3-methyl-2-oxopentanoate) | (S)-3-Methyl-2-oxopentanoate + CoA + NAD+ → CO2 + NADH + 2-Methylbutanoyl-CoA | cytosol | 1.2.1.25 | - | -

Genes: RCAP_RS00255, RCAP_RS15355, RCAP_RS15705